Fatty acid beta-oxidation in Acinetobacter gerneri DSM 14967 = CIP 107464 = MTCC 9824

Class: Lipid metabolism. Proteins placed by automatic annotation (unreviewed entries).

Member: long-chain-acyl-CoA dehydrogenase (EC 1.3.8.8); medium-chain acyl-CoA dehydrogenase (EC 1.3.8.7). Genes: F960_02386 (N8ZHX4)
  a long-chain 2,3-saturated fatty acyl-CoA + oxidized [electron-transfer flavoprotein] + H(+) = a long-chain (2E)-enoyl-CoA + reduced [electron-transfer flavoprotein] [RHEA:17721]
  a medium-chain 2,3-saturated fatty acyl-CoA + oxidized [electron-transfer flavoprotein] + H(+) = a medium-chain (2E)-enoyl-CoA + reduced [electron-transfer flavoprotein] [RHEA:14477]
Member: acetyl-CoA C-acyltransferase (EC 2.3.1.16). Genes: fadA (F960_03722, N8ZKP1)
  an acyl-CoA + acetyl-CoA = a 3-oxoacyl-CoA + CoA [RHEA:21564]
Member: 3-hydroxyacyl-CoA dehydrogenase (EC 1.1.1.35). Genes: F960_03721 (N8Y6D7), F960_00908 (N8YDR4)
  a (3S)-3-hydroxyacyl-CoA + NAD(+) = a 3-oxoacyl-CoA + NADH + H(+) [RHEA:22432]
